Clusters of the STRING functional association network
Organism: Trichodesmium erythraeum

Mixed, incl. DNA modification, and Double-strand break repair via homologous recombination: Tery_0852 (Hypothetical protein); Tery_1544 (ATPase-like protein); Tery_2171 (Hypothetical protein); Tery_2418 (PFAM: N-6 DNA methylase); Tery_2419 (KEGG: gvi:gll2739 hypothetical protein); Tery_2420 (Hypothetical protein); Tery_2421 (PFAM: restriction modification system DNA specificity domain); Tery_2422 (PFAM: helicase-like type III restriction enzyme, res subunit protein o); Tery_2443 (Transposase, IS4 family); Tery_2555 (Hypothetical protein); Tery_2836 (Fibronectin-binding A-like); Tery_3071 (Hypothetical protein); Tery_3514 (KEGG: bth:BT4536 hypothetical protein); Tery_3610 (Hypothetical protein); Tery_3611 (Hypothetical protein); Tery_4266 (KEGG: gvi:gll3079 unknown protein); Tery_4267 (Hypothetical protein); Tery_4471 (PFAM: type III restriction enzyme, res subunit protein of unknown func); Tery_4472 (PFAM: restriction modification system DNA specificity domain); Tery_4473 (PFAM: N-6 DNA methylase); Tery_4598 (KEGG: son:SOA0004 type II DNA modification methyltransferase); Tery_4884 (Conserved hypothetical protein)
DNA modification: Tery_2418 (PFAM: N-6 DNA methylase); Tery_2421 (PFAM: restriction modification system DNA specificity domain); Tery_2422 (PFAM: helicase-like type III restriction enzyme, res subunit protein o); Tery_4471 (PFAM: type III restriction enzyme, res subunit protein of unknown func); Tery_4472 (PFAM: restriction modification system DNA specificity domain); Tery_4473 (PFAM: N-6 DNA methylase); Tery_4598 (KEGG: son:SOA0004 type II DNA modification methyltransferase)
Mixed, incl. Double-strand break repair via homologous recombination, and Transposase IS701-like: Tery_0852 (Hypothetical protein); Tery_1544 (ATPase-like protein); Tery_2171 (Hypothetical protein); Tery_2443 (Transposase, IS4 family); Tery_2555 (Hypothetical protein); Tery_2836 (Fibronectin-binding A-like); Tery_3071 (Hypothetical protein); Tery_3610 (Hypothetical protein); Tery_3611 (Hypothetical protein); Tery_4266 (KEGG: gvi:gll3079 unknown protein); Tery_4267 (Hypothetical protein)
Mixed, incl. Double-strand break repair via homologous recombination, and Transposase IS701-like: Tery_1544 (ATPase-like protein); Tery_2443 (Transposase, IS4 family); Tery_2555 (Hypothetical protein); Tery_2836 (Fibronectin-binding A-like); Tery_3071 (Hypothetical protein)
Mixed, incl. AAA domain, and ParB/Sulfiredoxin: Tery_0143 (PFAM: Cobyrinic acid a,c-diamide synthase protein of unknown function ); Tery_0144 (KEGG: ava:Ava_4703 hypothetical protein); Tery_0149 (PFAM: Rho termination factor-like); Tery_3081 (Hypothetical protein); Tery_3082 (PFAM: phage integrase-like SAM-like); Tery_3084 (PFAM: phage integrase); Tery_3638 (KEGG: gvi:glr3351 ParB family chromosome partitioning protein); Tery_3639 (Hypothetical protein); Tery_3640 (PFAM: ParB-like nuclease); Tery_3641 (Hypothetical protein); Tery_3642 (ATPase-like); Tery_3666 (Hypothetical protein); Tery_3667 (KEGG: xcb:XC_0063 regulatory protein CII); Tery_3842 (PFAM: Redoxin); Tery_4230 (Chromosome segregation ATPase)
Mixed, incl. ParB/Sulfiredoxin, and AAA domain: Tery_0143 (PFAM: Cobyrinic acid a,c-diamide synthase protein of unknown function ); Tery_0144 (KEGG: ava:Ava_4703 hypothetical protein); Tery_0149 (PFAM: Rho termination factor-like); Tery_3638 (KEGG: gvi:glr3351 ParB family chromosome partitioning protein); Tery_3640 (PFAM: ParB-like nuclease); Tery_3641 (Hypothetical protein); Tery_3642 (ATPase-like); Tery_3666 (Hypothetical protein); Tery_3667 (KEGG: xcb:XC_0063 regulatory protein CII); Tery_4230 (Chromosome segregation ATPase)
AAA domain, and ParB/Sulfiredoxin: Tery_0143 (PFAM: Cobyrinic acid a,c-diamide synthase protein of unknown function ); Tery_0144 (KEGG: ava:Ava_4703 hypothetical protein); Tery_0149 (PFAM: Rho termination factor-like); Tery_3638 (KEGG: gvi:glr3351 ParB family chromosome partitioning protein); Tery_4230 (Chromosome segregation ATPase)
Mixed, incl. Methylthiotransferase, and Peptidase U32: miaB (tRNA-i(6)A37 thiotransferase enzyme MiaB); Tery_1194 (Coproporphyrinogen III oxidase, anaerobic); rlmN (Radical SAM enzyme, Cfr family); rimO (MiaB-like tRNA modifying enzyme YliG); miaA (tRNA delta(2)-isopentenylpyrophosphate transferase); hflX (GTP-binding protein, HSR1-related); Tery_4499 (PFAM: peptidase U32)
Mixed, incl. RNA-directed DNA polymerase activity, and 23S rRNA-intervening sequence protein: Tery_0147 (KEGG: tte:TTE2164 hypothetical protein); Tery_0240 (PFAM: RNA-directed DNA polymerase (Reverse transcriptase) HNH endonucl); Tery_0369 (PFAM: TENA/THI-4 protein); Tery_0432 (PFAM: RNA-directed DNA polymerase (Reverse transcriptase) Group II int); Tery_0469 (PFAM: Group II intron, maturase-specific); Tery_0470 (KEGG: ava:Ava_C0033 RNA-directed DNA polymerase); Tery_1034 (Conserved hypothetical protein); Tery_1035 (KEGG: ana:all5014 hypothetical protein); Tery_1119 (PFAM: HNH endonuclease Group II intron, maturase-specific); Tery_1120 (KEGG: ava:Ava_C0033 RNA-directed DNA polymerase); Tery_1513 (Hypothetical protein); Tery_1730 (Conserved hypothetical protein); Tery_2025 (Hypothetical protein); Tery_2026 (KEGG: ava:Ava_C0033 RNA-directed DNA polymerase); Tery_2345 (PFAM: glycoside hydrolase, family 57); Tery_2346 (KEGG: ana:all1708 unknown protein); Tery_2438 (PFAM: HNH endonuclease Group II intron, maturase-specific); Tery_2439 (KEGG: ava:Ava_C0033 RNA-directed DNA polymerase); Tery_3305 (PFAM: RNA-directed DNA polymerase (Reverse transcriptase) HNH endonucl); Tery_3326 (KEGG: ava:Ava_A0015 hypothetical protein); Tery_3327 (KEGG: ava:Ava_A0014 hypothetical protein); Tery_3328 (KEGG: ava:Ava_A0013 hypothetical protein); Tery_3329 (KEGG: ava:Ava_A0012 hypothetical protein); Tery_3330 (KEGG: ava:Ava_A0011 hypothetical protein); Tery_3331 (PFAM: von Willebrand factor, type A); Tery_3332 (PFAM: von Willebrand factor, type A); Tery_3634 (PFAM: RNA-directed DNA polymerase (Reverse transcriptase) Group II int); Tery_3635 (Hypothetical protein); Tery_3636 (Hypothetical protein); Tery_3637 (KEGG: ana:alr8560 reverse transcriptase homolog); Tery_3935 (KEGG: tde:TDE2520 hypothetical protein); Tery_4393 (PFAM: peptidase S8 and S53, subtilisin, kexin, sedolisin); Tery_4676 (KEGG: rpb:RPB_2195 hypothetical protein); Tery_4677 (KEGG: cch:Cag_1630 hypothetical protein); Tery_4730 (PFAM: Group II intron, maturase-specific); Tery_4731 (PFAM: RNA-directed DNA polymerase (Reverse transcriptase) Group II int); Tery_4733 (Hypothetical protein); Tery_4800 (PFAM: RNA-directed DNA polymerase (Reverse transcriptase) Group II int)
RNA-directed DNA polymerase activity, and 23S rRNA-intervening sequence protein: Tery_0147 (KEGG: tte:TTE2164 hypothetical protein); Tery_0369 (PFAM: TENA/THI-4 protein); Tery_0432 (PFAM: RNA-directed DNA polymerase (Reverse transcriptase) Group II int); Tery_0469 (PFAM: Group II intron, maturase-specific); Tery_0470 (KEGG: ava:Ava_C0033 RNA-directed DNA polymerase); Tery_1034 (Conserved hypothetical protein); Tery_1035 (KEGG: ana:all5014 hypothetical protein); Tery_1119 (PFAM: HNH endonuclease Group II intron, maturase-specific); Tery_1120 (KEGG: ava:Ava_C0033 RNA-directed DNA polymerase); Tery_1513 (Hypothetical protein); Tery_1730 (Conserved hypothetical protein); Tery_2026 (KEGG: ava:Ava_C0033 RNA-directed DNA polymerase); Tery_2345 (PFAM: glycoside hydrolase, family 57); Tery_2346 (KEGG: ana:all1708 unknown protein); Tery_2438 (PFAM: HNH endonuclease Group II intron, maturase-specific); Tery_2439 (KEGG: ava:Ava_C0033 RNA-directed DNA polymerase); Tery_3635 (Hypothetical protein); Tery_3636 (Hypothetical protein); Tery_3637 (KEGG: ana:alr8560 reverse transcriptase homolog); Tery_3935 (KEGG: tde:TDE2520 hypothetical protein); Tery_4393 (PFAM: peptidase S8 and S53, subtilisin, kexin, sedolisin); Tery_4676 (KEGG: rpb:RPB_2195 hypothetical protein); Tery_4677 (KEGG: cch:Cag_1630 hypothetical protein); Tery_4730 (PFAM: Group II intron, maturase-specific); Tery_4731 (PFAM: RNA-directed DNA polymerase (Reverse transcriptase) Group II int); Tery_4733 (Hypothetical protein); Tery_4800 (PFAM: RNA-directed DNA polymerase (Reverse transcriptase) Group II int)
RNA-directed DNA polymerase activity: Tery_0432 (PFAM: RNA-directed DNA polymerase (Reverse transcriptase) Group II int); Tery_0469 (PFAM: Group II intron, maturase-specific); Tery_0470 (KEGG: ava:Ava_C0033 RNA-directed DNA polymerase); Tery_1119 (PFAM: HNH endonuclease Group II intron, maturase-specific); Tery_1120 (KEGG: ava:Ava_C0033 RNA-directed DNA polymerase); Tery_1513 (Hypothetical protein); Tery_2026 (KEGG: ava:Ava_C0033 RNA-directed DNA polymerase); Tery_2438 (PFAM: HNH endonuclease Group II intron, maturase-specific); Tery_2439 (KEGG: ava:Ava_C0033 RNA-directed DNA polymerase); Tery_3635 (Hypothetical protein); Tery_3636 (Hypothetical protein); Tery_3637 (KEGG: ana:alr8560 reverse transcriptase homolog); Tery_4730 (PFAM: Group II intron, maturase-specific); Tery_4731 (PFAM: RNA-directed DNA polymerase (Reverse transcriptase) Group II int); Tery_4733 (Hypothetical protein); Tery_4800 (PFAM: RNA-directed DNA polymerase (Reverse transcriptase) Group II int)
RNA-directed DNA polymerase activity: Tery_0469 (PFAM: Group II intron, maturase-specific); Tery_0470 (KEGG: ava:Ava_C0033 RNA-directed DNA polymerase); Tery_1119 (PFAM: HNH endonuclease Group II intron, maturase-specific); Tery_1120 (KEGG: ava:Ava_C0033 RNA-directed DNA polymerase); Tery_1513 (Hypothetical protein); Tery_2026 (KEGG: ava:Ava_C0033 RNA-directed DNA polymerase); Tery_2438 (PFAM: HNH endonuclease Group II intron, maturase-specific); Tery_2439 (KEGG: ava:Ava_C0033 RNA-directed DNA polymerase); Tery_4731 (PFAM: RNA-directed DNA polymerase (Reverse transcriptase) Group II int); Tery_4733 (Hypothetical protein)
RNA-directed DNA polymerase activity: Tery_1119 (PFAM: HNH endonuclease Group II intron, maturase-specific); Tery_1120 (KEGG: ava:Ava_C0033 RNA-directed DNA polymerase); Tery_2026 (KEGG: ava:Ava_C0033 RNA-directed DNA polymerase); Tery_2438 (PFAM: HNH endonuclease Group II intron, maturase-specific); Tery_2439 (KEGG: ava:Ava_C0033 RNA-directed DNA polymerase)
Mixed, incl. Iron-containing redox enzyme, and Glycosyl hydrolase family 57: Tery_0147 (KEGG: tte:TTE2164 hypothetical protein); Tery_0369 (PFAM: TENA/THI-4 protein); Tery_1035 (KEGG: ana:all5014 hypothetical protein); Tery_1730 (Conserved hypothetical protein); Tery_2345 (PFAM: glycoside hydrolase, family 57); Tery_3935 (KEGG: tde:TDE2520 hypothetical protein); Tery_4393 (PFAM: peptidase S8 and S53, subtilisin, kexin, sedolisin)
GTPase activity, and Protein serine/threonine kinase activity: Tery_3326 (KEGG: ava:Ava_A0015 hypothetical protein); Tery_3327 (KEGG: ava:Ava_A0014 hypothetical protein); Tery_3328 (KEGG: ava:Ava_A0013 hypothetical protein); Tery_3329 (KEGG: ava:Ava_A0012 hypothetical protein); Tery_3330 (KEGG: ava:Ava_A0011 hypothetical protein)
Mixed, incl. Nickel cation binding, and Protein maturation: Tery_0124 (KEGG: ana:alr4863 unknown protein); Tery_0125 (PFAM: ABC transporter related); Tery_0127 (PFAM: ABC transporter related); Tery_0128 (PFAM: inner-membrane translocator); Tery_0129 (PFAM: inner-membrane translocator); Tery_0130 (KEGG: ava:Ava_4361 extracellular ligand-binding receptor); Tery_0288 (PFAM: Methyltransferase type 11 Methyltransferase type 12); Tery_0289 (Transposase); Tery_0290 (Transposase); Tery_0390 (KEGG: ana:alr2709 hypothetical protein); Tery_0391 (Hypothetical protein); Tery_0392 (Carboxymethylenebutenolidase); ureA (KEGG: ava:Ava_3621 urease, gamma subunit region); ureB (KEGG: syn:sll0420 urease beta subunit); ureG (Urease accessory protein UreG); ureD (Urease accessory protein UreD); Tery_0750 (Hypothetical protein); ureF (Urease accessory protein UreF); ureC (KEGG: ava:Ava_3618 urease, alpha subunit); Tery_0790 (PFAM: NHL repeat); Tery_0792 (TIGRFAM: [NiFe] hydrogenase maturation protein HypF); Tery_0794 (TIGRFAM: hydrogenase assembly chaperone hypC/hupF); Tery_0795 (TIGRFAM: hydrogenase expression/formation protein HypD); Tery_0797 (TIGRFAM: hydrogenase expression/formation protein HypE); hypA (Hydrogenase expression/synthesis, HypA); Tery_0802 (TIGRFAM: hydrogenase accessory protein HypB); Tery_1515 (KEGG: ava:Ava_3756 hypothetical protein); Tery_1516 (PFAM: phage Gp37Gp68); Tery_2503 (Carboxymethylenebutenolidase); Tery_2572 (KEGG: ava:Ava_4604 hydrogenase formation HypD protein); Tery_2573 (KEGG: rsp:RSP_0509 hydrogenase isoenzyme formation protein HypD); Tery_2574 (Hypothetical protein); Tery_2575 (PFAM: protein of unknown function DUF1486); Tery_2770 (KEGG: gvi:glr4217 hypothetical protein); Tery_3360 (PFAM: nitrogen-fixing NifU-like); Tery_3361 (Hypothetical protein); Tery_3362 (Conserved hypothetical protein); Tery_3363 (KEGG: ava:Ava_4597 hypothetical protein); Tery_3364 (KEGG: ana:alr0691 hypothetical protein); Tery_3365 (KEGG: ava:Ava_0455 hypothetical protein); Tery_3366 (Conserved hypothetical protein); Tery_3367 (TIGRFAM: hydrogenase maturation protease); Tery_3368 (Hydrogen:quinone oxidoreductase); Tery_3369 (PFAM: NADH ubiquinone oxidoreductase, 20 kDa subunit); Tery_3502 (PFAM: Rubredoxin-type Fe(Cys)4 protein); Tery_3928 (Hypothetical protein); Tery_3929 (PFAM: HI0933-like protein FAD dependent oxidoreductase); Tery_3930 (PFAM: Rubredoxin-type Fe(Cys)4 protein); Tery_4131 (KEGG: ava:Ava_3954 hypothetical protein); Tery_4341 (PFAM: Allergen V5/Tpx-1 related); Tery_4977 (TIGRFAM: Twin-arginine translocation pathway signal); Tery_4978 (KEGG: gvi:glr4217 hypothetical protein)
Mixed, incl. Nickel cation binding, and Protein maturation: Tery_0125 (PFAM: ABC transporter related); Tery_0127 (PFAM: ABC transporter related); Tery_0128 (PFAM: inner-membrane translocator); Tery_0129 (PFAM: inner-membrane translocator); Tery_0130 (KEGG: ava:Ava_4361 extracellular ligand-binding receptor); Tery_0288 (PFAM: Methyltransferase type 11 Methyltransferase type 12); Tery_0289 (Transposase); Tery_0290 (Transposase); ureA (KEGG: ava:Ava_3621 urease, gamma subunit region); ureB (KEGG: syn:sll0420 urease beta subunit); ureG (Urease accessory protein UreG); ureD (Urease accessory protein UreD); Tery_0750 (Hypothetical protein); ureF (Urease accessory protein UreF); ureC (KEGG: ava:Ava_3618 urease, alpha subunit); Tery_0790 (PFAM: NHL repeat); Tery_0792 (TIGRFAM: [NiFe] hydrogenase maturation protein HypF); Tery_0794 (TIGRFAM: hydrogenase assembly chaperone hypC/hupF); Tery_0795 (TIGRFAM: hydrogenase expression/formation protein HypD); Tery_0797 (TIGRFAM: hydrogenase expression/formation protein HypE); hypA (Hydrogenase expression/synthesis, HypA); Tery_0802 (TIGRFAM: hydrogenase accessory protein HypB); Tery_2572 (KEGG: ava:Ava_4604 hydrogenase formation HypD protein); Tery_2573 (KEGG: rsp:RSP_0509 hydrogenase isoenzyme formation protein HypD); Tery_2574 (Hypothetical protein); Tery_2575 (PFAM: protein of unknown function DUF1486); Tery_3360 (PFAM: nitrogen-fixing NifU-like); Tery_3362 (Conserved hypothetical protein); Tery_3363 (KEGG: ava:Ava_4597 hypothetical protein); Tery_3364 (KEGG: ana:alr0691 hypothetical protein); Tery_3365 (KEGG: ava:Ava_0455 hypothetical protein); Tery_3366 (Conserved hypothetical protein); Tery_3367 (TIGRFAM: hydrogenase maturation protease); Tery_3368 (Hydrogen:quinone oxidoreductase); Tery_3369 (PFAM: NADH ubiquinone oxidoreductase, 20 kDa subunit); Tery_3502 (PFAM: Rubredoxin-type Fe(Cys)4 protein); Tery_3928 (Hypothetical protein); Tery_3929 (PFAM: HI0933-like protein FAD dependent oxidoreductase); Tery_3930 (PFAM: Rubredoxin-type Fe(Cys)4 protein); Tery_4131 (KEGG: ava:Ava_3954 hypothetical protein)
Mixed, incl. Nickel cation binding, and Hydrogenase formation hypA family: Tery_0125 (PFAM: ABC transporter related); Tery_0127 (PFAM: ABC transporter related); Tery_0128 (PFAM: inner-membrane translocator); Tery_0129 (PFAM: inner-membrane translocator); Tery_0130 (KEGG: ava:Ava_4361 extracellular ligand-binding receptor); Tery_0288 (PFAM: Methyltransferase type 11 Methyltransferase type 12); Tery_0289 (Transposase); Tery_0290 (Transposase); ureA (KEGG: ava:Ava_3621 urease, gamma subunit region); ureB (KEGG: syn:sll0420 urease beta subunit); ureG (Urease accessory protein UreG); ureD (Urease accessory protein UreD); Tery_0750 (Hypothetical protein); ureF (Urease accessory protein UreF); ureC (KEGG: ava:Ava_3618 urease, alpha subunit); Tery_0790 (PFAM: NHL repeat); Tery_0792 (TIGRFAM: [NiFe] hydrogenase maturation protein HypF); Tery_0794 (TIGRFAM: hydrogenase assembly chaperone hypC/hupF); Tery_0795 (TIGRFAM: hydrogenase expression/formation protein HypD); Tery_0797 (TIGRFAM: hydrogenase expression/formation protein HypE); hypA (Hydrogenase expression/synthesis, HypA); Tery_0802 (TIGRFAM: hydrogenase accessory protein HypB); Tery_2572 (KEGG: ava:Ava_4604 hydrogenase formation HypD protein); Tery_2573 (KEGG: rsp:RSP_0509 hydrogenase isoenzyme formation protein HypD); Tery_2574 (Hypothetical protein); Tery_2575 (PFAM: protein of unknown function DUF1486); Tery_3360 (PFAM: nitrogen-fixing NifU-like); Tery_3364 (KEGG: ana:alr0691 hypothetical protein); Tery_3367 (TIGRFAM: hydrogenase maturation protease); Tery_3368 (Hydrogen:quinone oxidoreductase); Tery_3369 (PFAM: NADH ubiquinone oxidoreductase, 20 kDa subunit); Tery_3502 (PFAM: Rubredoxin-type Fe(Cys)4 protein); Tery_3928 (Hypothetical protein); Tery_3929 (PFAM: HI0933-like protein FAD dependent oxidoreductase); Tery_3930 (PFAM: Rubredoxin-type Fe(Cys)4 protein)
Mixed, incl. Nickel cation binding, and Hydrogenase formation hypA family: Tery_0125 (PFAM: ABC transporter related); Tery_0127 (PFAM: ABC transporter related); Tery_0128 (PFAM: inner-membrane translocator); Tery_0129 (PFAM: inner-membrane translocator); Tery_0130 (KEGG: ava:Ava_4361 extracellular ligand-binding receptor); ureA (KEGG: ava:Ava_3621 urease, gamma subunit region); ureB (KEGG: syn:sll0420 urease beta subunit); ureG (Urease accessory protein UreG); ureD (Urease accessory protein UreD); Tery_0750 (Hypothetical protein); ureF (Urease accessory protein UreF); ureC (KEGG: ava:Ava_3618 urease, alpha subunit); Tery_0790 (PFAM: NHL repeat); Tery_0792 (TIGRFAM: [NiFe] hydrogenase maturation protein HypF); Tery_0794 (TIGRFAM: hydrogenase assembly chaperone hypC/hupF); Tery_0795 (TIGRFAM: hydrogenase expression/formation protein HypD); Tery_0797 (TIGRFAM: hydrogenase expression/formation protein HypE); hypA (Hydrogenase expression/synthesis, HypA); Tery_0802 (TIGRFAM: hydrogenase accessory protein HypB); Tery_2572 (KEGG: ava:Ava_4604 hydrogenase formation HypD protein); Tery_2573 (KEGG: rsp:RSP_0509 hydrogenase isoenzyme formation protein HypD); Tery_3360 (PFAM: nitrogen-fixing NifU-like); Tery_3364 (KEGG: ana:alr0691 hypothetical protein); Tery_3367 (TIGRFAM: hydrogenase maturation protease); Tery_3368 (Hydrogen:quinone oxidoreductase); Tery_3369 (PFAM: NADH ubiquinone oxidoreductase, 20 kDa subunit); Tery_3502 (PFAM: Rubredoxin-type Fe(Cys)4 protein)
Protein maturation, and Ferredoxin hydrogenase activity: Tery_0790 (PFAM: NHL repeat); Tery_0792 (TIGRFAM: [NiFe] hydrogenase maturation protein HypF); Tery_0794 (TIGRFAM: hydrogenase assembly chaperone hypC/hupF); Tery_0795 (TIGRFAM: hydrogenase expression/formation protein HypD); Tery_0797 (TIGRFAM: hydrogenase expression/formation protein HypE); hypA (Hydrogenase expression/synthesis, HypA); Tery_0802 (TIGRFAM: hydrogenase accessory protein HypB); Tery_2572 (KEGG: ava:Ava_4604 hydrogenase formation HypD protein); Tery_2573 (KEGG: rsp:RSP_0509 hydrogenase isoenzyme formation protein HypD); Tery_3360 (PFAM: nitrogen-fixing NifU-like); Tery_3364 (KEGG: ana:alr0691 hypothetical protein); Tery_3367 (TIGRFAM: hydrogenase maturation protease); Tery_3368 (Hydrogen:quinone oxidoreductase); Tery_3369 (PFAM: NADH ubiquinone oxidoreductase, 20 kDa subunit)
Mixed, incl. ATPase complex, and HypD, domain 1: Tery_0792 (TIGRFAM: [NiFe] hydrogenase maturation protein HypF); Tery_0794 (TIGRFAM: hydrogenase assembly chaperone hypC/hupF); Tery_0795 (TIGRFAM: hydrogenase expression/formation protein HypD); Tery_0797 (TIGRFAM: hydrogenase expression/formation protein HypE); hypA (Hydrogenase expression/synthesis, HypA); Tery_0802 (TIGRFAM: hydrogenase accessory protein HypB)
Ferredoxin hydrogenase activity, and Enzyme regulator activity: Tery_0790 (PFAM: NHL repeat); Tery_3364 (KEGG: ana:alr0691 hypothetical protein); Tery_3367 (TIGRFAM: hydrogenase maturation protease); Tery_3368 (Hydrogen:quinone oxidoreductase); Tery_3369 (PFAM: NADH ubiquinone oxidoreductase, 20 kDa subunit)
tRNA threonylcarbamoyladenosine modification, and Telomere recombination: Tery_0651 (Translation factor SUA5); Tery_1062 (PFAM: peptidase M22, glycoprotease); tsaD (O-sialoglycoprotein endopeptidase); Tery_1643 (PFAM: SUA5/yciO/yrdC-like); Tery_2157 (PFAM: protein of unknown function UPF0079)
Mixed, incl. Urea metabolic process, and Nickel insertion: Tery_0125 (PFAM: ABC transporter related); Tery_0127 (PFAM: ABC transporter related); Tery_0128 (PFAM: inner-membrane translocator); Tery_0129 (PFAM: inner-membrane translocator); Tery_0130 (KEGG: ava:Ava_4361 extracellular ligand-binding receptor); ureA (KEGG: ava:Ava_3621 urease, gamma subunit region); ureB (KEGG: syn:sll0420 urease beta subunit); ureG (Urease accessory protein UreG); ureD (Urease accessory protein UreD); Tery_0750 (Hypothetical protein); ureF (Urease accessory protein UreF); ureC (KEGG: ava:Ava_3618 urease, alpha subunit)
Urease activity, and Nickel insertion: ureA (KEGG: ava:Ava_3621 urease, gamma subunit region); ureB (KEGG: syn:sll0420 urease beta subunit); ureG (Urease accessory protein UreG); ureD (Urease accessory protein UreD); ureF (Urease accessory protein UreF); ureC (KEGG: ava:Ava_3618 urease, alpha subunit)
Branched-chain amino acid transport, and ABC transporter, permease: Tery_0125 (PFAM: ABC transporter related); Tery_0127 (PFAM: ABC transporter related); Tery_0128 (PFAM: inner-membrane translocator); Tery_0129 (PFAM: inner-membrane translocator); Tery_0130 (KEGG: ava:Ava_4361 extracellular ligand-binding receptor)
Mixed, incl. Secondary metabolic process, and Methyltransferase small domain: Tery_0288 (PFAM: Methyltransferase type 11 Methyltransferase type 12); Tery_0289 (Transposase); Tery_0290 (Transposase); Tery_2574 (Hypothetical protein); Tery_2575 (PFAM: protein of unknown function DUF1486)
Mixed, incl. Protein of unknown function DUF1800, and CAP domain: Tery_1515 (KEGG: ava:Ava_3756 hypothetical protein); Tery_1516 (PFAM: phage Gp37Gp68); Tery_2770 (KEGG: gvi:glr4217 hypothetical protein); Tery_4341 (PFAM: Allergen V5/Tpx-1 related); Tery_4977 (TIGRFAM: Twin-arginine translocation pathway signal); Tery_4978 (KEGG: gvi:glr4217 hypothetical protein)
Mixed, incl. C-type lectin fold, and ATPase, dynein-related, AAA domain: Tery_1423 (Nucleoside phosphorylase-like); Tery_1424 (Hypothetical protein); Tery_1425 (TIGRFAM: transposase, IS605 OrfB family); Tery_1426 (Nucleoside phosphorylase-like); Tery_1427 (KEGG: sco:SCO2602 hypothetical protein); Tery_1429 (Conserved hypothetical protein); Tery_1430 (PFAM: ATPase associated with various cellular activities, AAA_5); Tery_1431 (Hypothetical protein); Tery_1727 (PFAM: protein of unknown function DUF323); Tery_1729 (Conserved hypothetical protein); Tery_1731 (PFAM: protein of unknown function DUF323); Tery_1732 (ATPase-like protein); Tery_1734 (KEGG: mba:Mbar_A2860 hypothetical protein); Tery_1735 (Hypothetical protein); Tery_2059 (Hypothetical protein); Tery_2060 (ATPase-like protein); Tery_2061 (KEGG: gvi:glr0185 hypothetical protein); Tery_2068 (Hypothetical protein); Tery_2069 (PFAM: protein of unknown function DUF323); Tery_2070 (KEGG: ana:alr3496 unknown protein); Tery_2071 (PFAM: protein of unknown function DUF323); Tery_2072 (PFAM: protein of unknown function DUF81); Tery_2073 (PFAM: Cupin 2, conserved barrel); Tery_2074 (PFAM: ATPase associated with various cellular activities, AAA_5); Tery_2075 (Hypothetical protein); Tery_2076 (PFAM: protein of unknown function DUF900, hydrolase-like); Tery_2133 (ATPase-like protein); Tery_2228 (PFAM: protein of unknown function DUF323); Tery_2229 (PFAM: ATPase associated with various cellular activities, AAA_5); Tery_2230 (Hypothetical protein); Tery_2231 (Hypothetical protein); Tery_2232 (Hypothetical protein); Tery_2233 (Hypothetical protein); Tery_2234 (Hypothetical protein); Tery_2235 (Hypothetical protein); Tery_2236 (KEGG: mba:Mbar_A2597 hypothetical protein); Tery_2237 (Hypothetical protein); Tery_2765 (PFAM: TPR repeat); Tery_2766 (Conserved hypothetical protein); Tery_2767 (PFAM: AAA ATPase, central region ATPase associated with various cellul); Tery_3427 (KEGG: ana:all5016 hypothetical protein); Tery_3716 (Hypothetical protein); Tery_3717 (ATPase-like protein); Tery_3718 (Conserved hypothetical protein); Tery_3719 (PFAM: protein of unknown function DUF323); Tery_3735 (PFAM: NUDIX hydrolase); Tery_3741 (KEGG: ana:all3226 hypothetical protein); Tery_3742 (Hypothetical protein); Tery_4307 (PFAM: ATPase associated with various cellular activities, AAA_5); Tery_4308 (Hypothetical protein)
